Wybutosine-tRNA(Phe) biosynthesis in Galbula dea

Class: tRNA modification. Proteins placed by automatic annotation (unreviewed entries).

Member: tRNA(Phe) 7-[(3-amino-3-carboxypropyl)-4-demethylwyosine(37)-N(4)]-methyltransferase (EC 2.1.1.282). Genes: Tyw3 (GALDEA_R14687, A0A7K9TG62)
  4-demethyl-7-[(3S)-3-amino-3-carboxypropyl]wyosine(37) in tRNA(Phe) + S-adenosyl-L-methionine = 7-[(3S)-3-amino-3-carboxypropyl]wyosine(37) in tRNA(Phe) + S-adenosyl-L-homocysteine + H(+) [RHEA:36635]
Member: tRNA(Phe) [7-(3-amino-3-carboxypropyl)wyosine(37)-O]-methyltransferase (EC 2.1.1.290); tRNA(Phe) {7-[3-amino-3-(methoxycarbonyl)propyl]wyosine(37)-N}-methoxycarbonyltransferase (EC 2.3.1.231). Genes: Lcmt2 (GALDEA_R01322, A0A7K9TE03)
  7-[(3S)-3-amino-3-carboxypropyl]wyosine(37) in tRNA(Phe) + S-adenosyl-L-methionine = 7-[(3S)-(3-amino-3-methoxycarbonyl)propyl]wyosine(37) in tRNA(Phe) + S-adenosyl-L-homocysteine [RHEA:36903]
  7-[(3S)-(3-amino-3-methoxycarbonyl)propyl]wyosine(37) in tRNA(Phe) + S-adenosyl-L-methionine + CO2 = wybutosine(37) in tRNA(Phe) + S-adenosyl-L-homocysteine + 2 H(+) [RHEA:37119]
Other members. Genes: Tyw1 (GALDEA_R04318, A0A7K9SMP9)
